Maturation

Organism: Cynara cardunculus var. scolymus
Source: Plant Reactome R-CCD-9675782

Inferred computationally, by protein orthology, from the curated rice pathway; names of forms and residue numbers follow that pathway's proteins.

Part of: Synthesis of DNA

Steps (the source gives no order; links and order are inferred where one step's product is used by another):

Reaction 1: Recruitment of DNA2 endonuclease
Equation: Processive complex:Okazaki fragment:Flap:RPA heterotrimer + Ccrd_000805 => Processive complex:Okazaki fragment:Flap:RPA heterotrimer:DNA2
Takes place in: nucleoplasm
Where:
  Processive complex:Okazaki fragment:Flap:RPA heterotrimer = complex of Processive complex:Okazaki fragment:Flap, RPA-C
  Processive complex:Okazaki fragment:Flap = complex of Processive complex:Okazaki fragment, Flap
  Processive complex:Okazaki fragment = complex of Processive complex, Okazaki fragment
  Processive complex = complex of DNA polymerase delta tetramer, RNA primer:DNA primer:origin duplex:PCNA homotrimer
  DNA polymerase delta tetramer = complex of Ccrd_025014, Ghost homologue of POLD2, Ccrd_011069, Ccrd_014303
  RNA primer:DNA primer:origin duplex:PCNA homotrimer = complex of RNA primer:origin duplex:DNA primer, PCNA homotrimer
  RNA primer:origin duplex:DNA primer = complex of DNA primer, RNA primer:origin duplex:DNA polymerase alpha:primase complex
  RNA primer:origin duplex:DNA polymerase alpha:primase complex = complex of RNA primer, origin of replication, DNA polymerase alpha:primase
  DNA polymerase alpha:primase = complex of Ccrd_012577, Ccrd_002246, Ccrd_015892, Ghost homologue of POLA4
  PCNA homotrimer = complex of 3 Ccrd_016791
  RPA-C = complex of Ccrd_009559, Ghost homologue of RPA1C, Ghost homologue of RPA2C
  Processive complex:Okazaki fragment:Flap:RPA heterotrimer:DNA2 = complex of Processive complex:Okazaki fragment:Flap:RPA heterotrimer, Ccrd_000805
Leads to: step 2

Reaction 2: Removal of RNA primer and dissociation of RPA and DNA2
Equation: Processive complex:Okazaki fragment:Flap:RPA heterotrimer:DNA2 => Processive complex:Okazaki fragment:Remaining flap + RPA-C + Ccrd_000805 + AMP + CMP + GMP + UMP
Takes place in: nucleoplasm
Where:
  Processive complex:Okazaki fragment:Remaining flap = complex of Okazaki fragment, Remaining Flap, origin of replication, PCNA homotrimer, DNA polymerase delta tetramer
  CMP = cytidine 5'-monophosphate(2-)
  GMP = guanosine 5'-monophosphate(2-)
  UMP = uridine 5'-monophosphate(2-)
Leads to: step 1, step 3

Reaction 3: Removal of remaining Flap
Equation: Processive complex:Okazaki fragment:Remaining flap => Processive complex:nicked DNA from adjacent Okazaki fragments
Takes place in: nucleoplasm
Catalyst: Ccrd_008515, 5'-flap endonuclease activity
Where:
  Processive complex:nicked DNA from adjacent Okazaki fragments = complex of origin of replication, PCNA homotrimer, DNA polymerase delta tetramer, Okazaki fragment minus Flap

Reaction 4: Joining of adjacent Okazaki fragments
Equation: Okazaki fragment => ligated okazaki fragment
Takes place in: nucleoplasm
Catalyst: Ccrd_021598, DNA ligase activity (EC 6.5.1)

Genes (11): Ccrd_000805, Ccrd_002246, Ccrd_008515, Ccrd_009559, Ccrd_011069, Ccrd_012577, Ccrd_014303, Ccrd_015892, Ccrd_016791, Ccrd_021598, Ccrd_025014